Organism: Physcomitrium patens
Source: MapMan bin assignment (MapMan store resource 542)

Genes assigned to this bin (1):
- pp3c1_8170v3.1

MapMan bin: RNA biosynthesis > organelle machinery > RNA polymerase activities > plastid-encoded RNA polymerase (PEP) complex > essential co-factor components > component PAP1/TAC3
Identifier: 15.6.1.2.2.1
Parent bin: RNA biosynthesis > organelle machinery > RNA polymerase activities > plastid-encoded RNA polymerase (PEP) complex > essential co-factor components
